Arginine biosynthesis in Anaerocolumna cellulosilytica SN021

Genome GCF_014218335.1 (Clostridia); 11 of 12 orthologous groups present.

- ArgA, N-acetylglutamate synthase (COG1246; EC 2.3.1.1): acsn021_RS11370 (WP_184089392.1, 153 aa)
- ArgJ, Glutamate N-acetyltransferase (ornithine transacetylase) (COG1364; EC 2.3.1.1;EC 2.3.1.35): acsn021_RS16095 (WP_184093431.1, 406 aa)
- ArgB, N-acetylglutamate kinase (COG0548; EC 2.7.2.8): acsn021_RS16090 (WP_243167902.1, 305 aa)
- ArgC, N-acetyl-gamma-glutamylphosphate reductase (COG0002; EC 1.2.1.38): acsn021_RS04285 (WP_184090192.1, 315 aa)
- ArgD, Acetylornithine aminotransferase (COG4992; EC 2.6.1.11;EC 2.6.1.17): acsn021_RS16085 (WP_184093430.1, 397 aa)
- ArgE, Acetylornithine deacetylase (COG0624; EC 3.5.1.16): acsn021_RS10240 (WP_184093292.1, 406 aa)
- CarA, Carbamoylphosphate synthase small subunit (COG0505; EC 6.3.5.5): acsn021_RS17285 (WP_184092279.1, 378 aa)
- CarB, Carbamoylphosphate synthase large subunit (COG0458; EC 6.3.5.5): acsn021_RS17280 (WP_184092278.1, 1066 aa)
- ArgF, Ornithine carbamoyltransferase (COG0078; EC 2.1.3.3): acsn021_RS22955 (WP_243167970.1, 311 aa)
- ArgG, Argininosuccinate synthase (COG0137; EC 6.3.4.5): acsn021_RS16105 (WP_184093433.1, 406 aa)
- ArgH, Argininosuccinate lyase (COG0165; EC 4.3.2.1): acsn021_RS15980 (WP_184093410.1, 459 aa)
Not found in this genome: ArgD (COG0160)
